Urate degradation in Nocardioides scoriae

Class: Purine metabolism. Proteins placed by automatic annotation (unreviewed entries).

Sub-pathway: (S)-allantoin from urate
Step 1 of 3: factor independent urate hydroxylase (EC 1.7.3.3). Genes: SAMN04488570_2609 (A0A1H1USR0)
  urate + O2 + H2O = 5-hydroxyisourate + H2O2 [RHEA:21368]
